Glycerophospholipid metabolism - Pantoea ananatis PA13
KEGG pathway paq00564
Organism: Pantoea ananatis PA13 (Prokaryotes > Bacteria > Enterobacteria > Pantoea)
The steps and any description are KEGG's general ones. This genome's genes are matched to them by orthology.
Class: Metabolism > Lipid metabolism

Phosphatidylethanolamine (PE) biosynthesis, PA => PS => PE (module M00093, complete in this genome):
1. Phosphatidate => CDP-diacylglycerol. CTP + Phosphatidate <=> Diphosphate + CDP-diacylglycerol (R01799, EC 2.7.7.41). Catalysed by phosphatidate cytidylyltransferase: PAGR_g3400.
2. CDP-diacylglycerol => Phosphatidylserine. CDP-diacylglycerol + L-Serine <=> CMP + Phosphatidylserine (R01800, EC 2.7.8.8). Catalysed by CDP-diacylglycerol---serine O-phosphatidyltransferase: PAGR_g1029.
3. Phosphatidylserine => Phosphatidylethanolamine. Phosphatidylserine <=> Phosphatidylethanolamine + CO2 (R02055, EC 4.1.1.65). Catalysed by phosphatidylserine decarboxylase: PAGR_g0487.

Further reactions:
- 1,2-Diacyl-sn-glycerol => Phosphatidate. ATP + 1,2-Diacyl-sn-glycerol <=> ADP + Phosphatidate (R02240, EC 2.7.1.107). Catalysed by diacylglycerol kinase (ATP): PAGR_g4020.
- Phosphatidylcholine => 1-Acyl-sn-glycero-3-phosphocholine. Phosphatidylcholine + H2O <=> 1-Acyl-sn-glycero-3-phosphocholine + Fatty acid (R01315, EC 3.1.1.4). Catalysed by phospholipase A1/A2: PAGR_g4102.
- Phosphatidylcholine => 2-Acyl-sn-glycero-3-phosphocholine. Phosphatidylcholine + H2O <=> 2-Acyl-sn-glycero-3-phosphocholine + Fatty acid (R01316, EC 3.1.1.32). Catalysed by phospholipase A1/A2: PAGR_g4102.
- sn-Glycero-3-phosphocholine => sn-Glycerol 3-phosphate + Choline. sn-Glycero-3-phosphocholine + H2O <=> Choline + sn-Glycerol 3-phosphate (R01030, EC 3.1.4.46). Catalysed by glycerophosphoryl diester phosphodiesterase: PAGR_g0254, PAGR_g0324, PAGR_g1317.
- sn-Glycerol 3-phosphate <=> Glycerone phosphate. sn-Glycerol 3-phosphate + NAD+ <=> Glycerone phosphate + NADH + H+ (R00842, EC 1.1.1.94). Catalysed by glycerol-3-phosphate dehydrogenase (NAD(P)+): PAGR_g0155.
- 1-Acyl-sn-glycerol 3-phosphate => Phosphatidate. Phosphatidate + CoA <=> 1-Acyl-sn-glycerol 3-phosphate + Acyl-CoA (R02241, EC 2.3.1.51). Catalysed by 1-acyl-sn-glycerol-3-phosphate acyltransferase: PAGR_g0721.
- sn-Glycerol 3-phosphate <=> Glycerone phosphate. sn-Glycerol 3-phosphate + NADP+ <=> Glycerone phosphate + NADPH + H+ (R00844, EC 1.1.1.94). Catalysed by glycerol-3-phosphate dehydrogenase (NAD(P)+): PAGR_g0155.
- sn-Glycerol 3-phosphate <=> Glycerone phosphate. sn-Glycerol 3-phosphate + FAD <=> Glycerone phosphate + FADH2 (R00848, EC 1.1.5.3). Catalysed by glycerol-3-phosphate dehydrogenase: PAGR_g0338.
- sn-Glycerol 3-phosphate => 1-Acyl-sn-glycerol 3-phosphate. sn-Glycerol 3-phosphate + Acyl-CoA <=> 1-Acyl-sn-glycerol 3-phosphate + CoA (R00851, EC 2.3.1.15). Catalysed by glycerol-3-phosphate O-acyltransferase: PAGR_g4021.
- sn-Glycerol 3-phosphate => 1-Acyl-sn-glycerol 3-phosphate. Acyl phosphate + sn-Glycerol 3-phosphate <=> 1-Acyl-sn-glycerol 3-phosphate + Orthophosphate (R12241, EC 2.3.1.275). Catalysed by acyl phosphate:glycerol-3-phosphate acyltransferase: PAGR_g0692.
- Phosphatidylserine => 2-Acyl-sn-glycero-3-phosphoserine. Phosphatidylserine + H2O <=> 2-Acyl-sn-glycero-3-phosphoserine + Fatty acid (R04034, EC 3.1.1.32). Catalysed by phospholipase A1/A2: PAGR_g4102.
- Phosphatidylethanolamine => 1-Acyl-sn-glycero-3-phosphoethanolamine. Phosphatidylethanolamine + H2O <=> 1-Acyl-sn-glycero-3-phosphoethanolamine + Fatty acid (R02053, EC 3.1.1.4). Catalysed by phospholipase A1/A2: PAGR_g4102.
- sn-Glycero-3-phosphoethanolamine => Ethanolamine + sn-Glycerol 3-phosphate. sn-Glycero-3-phosphoethanolamine + H2O <=> Ethanolamine + sn-Glycerol 3-phosphate (R01470, EC 3.1.4.46). Catalysed by glycerophosphoryl diester phosphodiesterase: PAGR_g0254, PAGR_g0324, PAGR_g1317.
- Phosphatidylethanolamine => 2-Acyl-sn-glycero-3-phosphoethanolamine. Phosphatidylethanolamine + H2O <=> 2-Acyl-sn-glycero-3-phosphoethanolamine + Fatty acid (R02054, EC 3.1.1.32). Catalysed by phospholipase A1/A2: PAGR_g4102.
- 2-Acyl-sn-glycero-3-phosphoethanolamine => Phosphatidylethanolamine. Acyl-[acyl-carrier protein] + 2-Acyl-sn-glycero-3-phosphoethanolamine <=> Acyl-carrier protein + Phosphatidylethanolamine (R04864, EC 2.3.1.40). Catalysed by acyl-[acyl-carrier-protein]-phospholipid O-acyltransferase / long-chain-fatty-acid--[acyl-carrier-protein] ligase: PAGR_g3695.
- CDP-diacylglycerol => Phosphatidate. CDP-diacylglycerol + H2O <=> CMP + Phosphatidate (R01797, EC 3.6.1.26). Catalysed by CDP-diacylglycerol pyrophosphatase: PAGR_g0166, PAGR_p210.
- CDP-diacylglycerol => Phosphatidylglycerophosphate. CDP-diacylglycerol + sn-Glycerol 3-phosphate <=> CMP + Phosphatidylglycerophosphate (R01801, EC 2.7.8.5). Catalysed by CDP-diacylglycerol---glycerol-3-phosphate 3-phosphatidyltransferase: PAGR_g2726.
- Phosphatidylglycerophosphate => Phosphatidylglycerol. Phosphatidylglycerophosphate + H2O <=> Phosphatidylglycerol + Orthophosphate (R02029, EC 3.1.3.27). Catalysed by phosphatidylglycerophosphatase A: PAGR_g3232; phosphatidylglycerophosphatase B: PAGR_g2044; phosphatidylglycerophosphatase C: PAGR_g1140.
- Phosphatidylglycerol => Cardiolipin. 2 Phosphatidylglycerol <=> Cardiolipin + Glycerol (R07390, EC 2.7.8.-). Catalysed by cardiolipin synthase A/B: PAGR_g2013, PAGR_g2930.
- Phosphatidylglycerol => Cardiolipin. Phosphatidylglycerol + Phosphatidylethanolamine <=> Cardiolipin + Ethanolamine (R11062, EC 2.7.8.-). Catalysed by cardiolipin synthase C: PAGR_g2709.

Other genes on the map:
- PAGR_g4098: lysophospholipase L2 PldB [K01048; EC 3.1.1.5]

Compounds on the reference map, across all species:
Acyl-CoA; L-Serine; Acetaldehyde; sn-Glycerol 3-phosphate; Glycerone phosphate; Choline; Phosphatidylcholine; Ethanolamine; CDP-diacylglycerol; CDP-choline; Phosphatidylglycerol; Ethanolamine phosphate; Phosphatidylethanolamine; Phosphatidate; CDP-glycerol; CDP-ethanolamine; Choline phosphate; sn-Glycerol 1-phosphate; 1,2-Diacyl-sn-glycerol; sn-Glycero-3-phosphocholine; 1-Acyl-sn-glycerol 3-phosphate; 1-Phosphatidyl-D-myo-inositol; N-Methylethanolamine phosphate; sn-Glycero-3-phosphoethanolamine; Phosphatidyl-N-methylethanolamine; Acetylcholine; Phosphatidylserine; Acylglycerone phosphate; 1-Acylglycerophosphoinositol; L-Serine-phosphoethanolamine; Phosphatidylglycerophosphate; 2-Acyl-sn-glycerol 3-phosphate; 1-Acyl-sn-glycero-3-phosphocholine; 2-Acyl-sn-glycero-3-phosphocholine; Phosphatidyl-N-dimethylethanolamine; 1-Acyl-sn-glycero-3-phosphoethanolamine; 3-(O-Geranylgeranyl)-sn-glycerol 1-phosphate; 2,3-Bis-(O-geranylgeranyl)-sn-glycerol 1-phosphate; 2-Acyl-sn-glycero-3-phosphoethanolamine; 2-Acyl-sn-glycero-3-phosphoserine; Aminoacyl-phosphatidylglycerol; Cardiolipin; Triethanolamine; Diethanolamine; Phosphodimethylethanolamine; CDP-2,3-bis-(O-geranylgeranyl)-sn-glycerol; 1-Acyl-sn-glycero-3-phosphoserine; 1-Acyl-sn-glycero-3-phosphoglycerol; Monolysocardiolipin; Diacylglycerylhomoserine; Diacylglyceryl-N,N,N-trimethylhomoserine; 2,3-Bis-(O-geranylgeranyl)-sn-glycero-1-phospho-L-serine; 2,3-Bis-(O-phytanyl)-sn-glycerol 1-phosphate; Heptaprenylglyceryl phosphate; Heptaprenylglycerol; Diacetylheptaprenylglycerol

Modules complete in this genome:
- Phosphatidylethanolamine (PE) biosynthesis, PA => PS => PE (M00093)

Related pathways:
- Glycolysis / Gluconeogenesis; Glycine, serine and threonine metabolism; Glycerolipid metabolism; Inositol phosphate metabolism; Ether lipid metabolism; Pyruvate metabolism
